microRNA family: miR-421-3p (seed UCAACAG)
Species: Mus musculus
Database: TargetScanHuman 8.0
Description: Members: mmu-miR-421-3p AUCAACAGACAUUAAUUGGGCGC
Method: default predictions from seed matches in 3' UTRs; a lower score predicts stronger repression; sites lie in this species' sequence aligned to the human 3' UTR, and genes are matched by the human symbol

Cumulative weighted context++ score -0.4 or lower (18):
- KIAA2026
- Nup37 (nucleoporin 37)
- Mrps24 (mitochondrial ribosomal protein S24)
- Maged1 (MAGE family member D1)
- AC019171.1
- Snx12 (sorting nexin 12)
- Lrrc3b (leucine rich repeat containing 3B)
- Hnrnpdl (heterogeneous nuclear ribonucleoprotein D-like)
- Tomm70a (translocase of outer mitochondrial membrane 70A)
- Nras (Nras proto-oncogene, GTPase)
- Nadk (NAD kinase)
- Ctdspl2 (CTD small phosphatase like 2)
- Prcc (papillary renal cell carcinoma (translocation-associated))
- Ndfip1 (Nedd4 family interacting protein 1)
- Pacrgl (PARK2 co-regulated-like)
- Mettl23 (methyltransferase like 23)
- Atosa (atos homolog A)
- Rad54b (RAD54 homolog B (S. cerevisiae))

Score from -0.4 to -0.2 (53):
- Meis2 (Meis homeobox 2)
- Rtl3 (retrotransposon Gag like 3)
- Mta1 (metastasis associated 1)
- Sephs1 (selenophosphate synthetase 1)
- Capza1 (capping actin protein of muscle Z-line subunit alpha 1)
- Ube2g1 (ubiquitin-conjugating enzyme E2G 1)
- Rdx (radixin)
- Grm8 (glutamate receptor, metabotropic 8)
- Dnajc27 (DnaJ heat shock protein family (Hsp40) member C27)
- Rnf11 (ring finger protein 11)
- Cul4b (cullin 4B)
- Zfp654 (zinc finger protein 654)
- Bmf (BCL2 modifying factor)
- Casd1 (CAS1 domain containing 1)
- Tex261 (testis expressed gene 261)
- Elmod1 (ELMO/CED-12 domain containing 1)
- Hnrnpul2 (heterogeneous nuclear ribonucleoprotein U-like 2)
- Far1 (fatty acyl CoA reductase 1)
- Rasa1 (RAS p21 protein activator 1)
- Ppp2r2c (protein phosphatase 2, regulatory subunit B, gamma)
- Eif1ax (eukaryotic translation initiation factor 1A, X-linked)
- Gspt1 (G1 to S phase transition 1)
- Isca2 (iron-sulfur cluster assembly 2)
- Dlx3 (distal-less homeobox 3)
- Frs3 (fibroblast growth factor receptor substrate 3)
- Abca13 (ATP-binding cassette, sub-family A member 13)
- Mei4 (meiotic double-stranded break formation protein 4)
- Mtor (mechanistic target of rapamycin kinase)
- Wipi2 (WD repeat domain, phosphoinositide interacting 2)
- Ppp4r2 (protein phosphatase 4, regulatory subunit 2)
- Rpa4 (replication protein A4)
- Kras (Kras proto-oncogene, GTPase)
- Ankrd13c (ankyrin repeat domain 13c)
- Msl2 (MSL complex subunit 2)
- Rab15 (RAB15, member RAS oncogene family)
- Dda1 (DET1 and DDB1 associated 1)
- Onecut2 (one cut domain, family member 2)
- Snap25 (synaptosomal-associated protein 25)
- Sgip1 (SH3-domain GRB2-like (endophilin) interacting protein 1)
- Fgf10 (fibroblast growth factor 10)
- Bcor (BCL6 interacting corepressor)
- Rora (RAR-related orphan receptor alpha)
- Nkx6-1 (NK6 homeobox 1)
- Spr (sepiapterin reductase)
- Spcs2 (signal peptidase complex subunit 2 homolog (S. cerevisiae))
- Jakmip2 (janus kinase and microtubule interacting protein 2)
- AL033381.1
- Hspa4l (heat shock protein 4 like)
- Snrnp70 (small nuclear ribonucleoprotein 70 (U1))
- Arx (aristaless related homeobox)
- Sp8 (trans-acting transcription factor 8)
- Cyrib (CYFIP related Rac1 interactor B)
- Crim1 (cysteine rich transmembrane BMP regulator 1)

Score weaker than -0.2, or not scored (221):
Abca9 Acsl3 Ado Agps Akap1 Ankrd17 Ankrd40 Anks1b Apbb2 Appbp2 Arb2a Arfgef1 Arglu1 Arhgap26 Armc8 Atad2b Atp6v1c1 Atxn1 Atxn3 Bach2 Bclaf1 Btbd3 Btg2 C11orf30 C11orf87
C17orf85 C3orf14 Cacna1c Camk2d Caprin1 Ccnt2 Cenpo Cfl2 Chd2 Chd7 Clcn3 Cnot4 Cnot6l Cpeb4 Cplx1 Cpne4 Cs Csnk1a1 Cul3 CXorf23 D5Ertd579e Dcps Dgkb Dhdds Dnm3
Dr1 Dusp16 Egfr Eif2s2 Elavl2 Elk3 Eps8 Ess2 Fam117b Fbxl16 Fchsd2 Fgf13 Flrt3 Frk Frrs1l Fstl4 Fubp1 Fzd8 G6pc3 Gan Gnaq Gpbp1 Gse1 Hmg20a Hmgb2
Hnrnpa0 Hnrnpa1 Hoxa13 Hsbp1 Hycc2 Ilf2 Ipo5 Ireb2 Itgb5 Ivns1abp Kat6a Kif1c Kif3c Kntc1 Kpna4 Larp4b Lca5 Lef1 Lonrf3 Lpgat1 Lratd2 Lrrc4 Lzic Mef2c Mef2d
Meis1 Mettl8 Mllt6 Mmp16 Mprip Mtf1 Muc20 Mxi1 Myo3b Naa60 Nckap1 Ncs1 Neto1 Nfib Nipbl Nle1 Nol7 Nphp3 Nr3c2 Nrg2 Nsun3 Nsun4 Otud4 Pabir1 Pank2
Pappa Pcgf5 Pcm1 Pde4b Pdgfra Pdpk1 Pex7 Pgm3 Picalm Piga Pip4k2c Pkia Plxna1 Plxnc1 Polr3h Ppp4r3a Pptc7 Prkaa2 Prkd1 Psma5 Ptprb Qki Qtman Rassf4 Rbm14
RP11-766F14.2 Rprd1b Rprd2 Rrp15 Runx1t1 S100pbp Sap30l Scn2a Sertad4 Sfmbt1 Sh2d4b Sh3glb1 Sik3 Sirpa Ski Skida1 Slc18a2 Slc25a12 Slc25a46 Slc4a4 Slc8a2 Slit1 Snap91 Sox4 Sox6
Sp3 Spry1 Spryd7 Spty2d1 Srsf1 Srsf10 Srsf7 Strn Strn3 Stxbp4 Sub1 Syt1 Tbc1d13 Tent2 Thap2 Tlr4 Tmem239 Tomm34 Tor1aip1 Tprg1 Tram2 Tsen34 Tsn Ttbk2 Tubb2a
Tulp4 Ube2b Uhmk1 Upf3b Urgcp Usp47 Vat1l Vezf1 Vmp1 Wac Wasf2 Xiap Xrn1 Zbtb10 Zc3h12a Zc3h12c Zfand5 Zfp462 Zfp609 Zmat3 ZNF398
